One subsystem of EMBL GEMs Afipia felis ATCC 53690, a genome-scale metabolic model of Afipia felis ATCC 53690: 36 reactions and 28 genes.
The model file names no subsystems; reactions are grouped by the subsystem or pathway that their identifiers have in BiGG, VMH, KEGG or MetaCyc, so a group may be only a fragment of its pathway.

- Arsenate + 2 Reduced glutathione -> Arsenite + Oxidized glutathione + H2O in the cytosol. Arsenate reductase (EC 1.20.4.1), no gene assigned.
- H+ [cytosol] + 2 Chloride [periplasm] -> 2 Chloride [cytosol] + H+ [periplasm]. Chloride transport out via proton antiport (2:1) (periplasm), encoded by WP_002715086.1 or WP_002716674.1.
- 4 Cu+ + 4 H+ + O2 -> 4 Cu2+ + 2 H2O in the periplasm. Cuprous Oxidase (Cu+1) (EC 1.16.3), encoded by WP_002715953.1.
- Enterochelin + 3 H2O -> 3 2,3-dihydroxybenzoylserine + 3 H+ in the cytosol. Enterochelin Esterase (EC 3.1.1), no gene assigned.
- Butanesulfonate + Reduced FMN + O2 -> Butanal + FMN + H+ + H2O + Sulfite in the cytosol. FMNH2-dependent monooxygenase (butanesulfonate) (EC 1.14.14.5), no gene assigned.
- ATP [cytosol] + H2O [cytosol] + Fe-enterobactin [periplasm] -> ADP [cytosol] + Fe-enterobactin [cytosol] + H+ [cytosol] + Phosphate [cytosol]. Fe-enterobactin transport via ABC system (periplasm) (EC 3.6.3.34), no gene assigned.
- Fe-enterobactin + 3 H2O -> 3 2,3-dihydroxybenzoylserine + Fe3+ + 3 H+ in the cytosol. Enterochelin Esterase (Fe containing), no gene assigned.
- Enterochelin [periplasm] + H+ [periplasm] -> H+ [cytosol] + Enterochelin [extracellular space]. Enterochelin transport (secretion periplasm), encoded by WP_002715912.1 or WP_002717427.1.
- Magnesium [periplasm] -> Magnesium [cytosol]. Magnesium (+2) transport in via diffusion, encoded by WP_002716548.1.
- ATP [cytosol] + H2O [cytosol] + Magnesium [periplasm] -> ADP [cytosol] + H+ [cytosol] + Magnesium [cytosol] + Phosphate [cytosol]. Magnesium (Mg+2) ABC transporter (ubtake, periplasm) (EC 3.6.3.2), encoded by WP_002717134.1 or WP_002718474.1.
- Mn2+ [cytosol] + H+ [periplasm] -> H+ [cytosol] + Mn2+ [periplasm]. Manganese (Mn+2) transport out via proton antiport (periplasm), encoded by WP_002715815.1 or WP_002718477.1.
- ATP [cytosol] + H2O [cytosol] + Molybdate [periplasm] -> ADP [cytosol] + H+ [cytosol] + Molybdate [cytosol] + Phosphate [cytosol]. Molybdate transport via ABC system (periplasm) (EC 3.6.3.29), encoded by (WP_002718277.1 and WP_002718278.1 and WP_002718279.1) or (WP_002718397.1 and WP_002718399.1 and WP_002718400.1 and WP_040307988.1).
- Sodium [cytosol] + H+ [periplasm] -> H+ [cytosol] + Sodium [periplasm]. Sodium transport out via proton antiport (cytoplasm to periplasm), encoded by WP_040308370.1.
- Ammonium [periplasm] <-> Ammonium [cytosol]. Ammonia reversible transport (periplasm), encoded by WP_002717825.1 (can also be spontaneous).
- Nitrite [cytosol] + Nitrate [periplasm] -> Nitrate [cytosol] + Nitrite [periplasm]. Nitrate transport in via nitrite antiport (periplasm), encoded by WP_002718580.1.
- O2 [periplasm] <-> O2 [cytosol]. O2 transport via diffusion (periplasm), spontaneous (no gene).
- H+ [periplasm] + Phosphate [periplasm] <-> H+ [cytosol] + Phosphate [cytosol]. Phosphate reversible transport via symport (periplasm), encoded by WP_002716230.1.
- ATP [cytosol] + H2O [cytosol] + Phosphate [periplasm] -> ADP [cytosol] + H+ [cytosol] + 2 Phosphate [cytosol]. Phosphate transport via ABC system (uptake, periplasm) (EC 3.6.3.27), encoded by WP_002717424.1 and WP_002717425.1 and WP_002717426.1 and WP_002717427.1.
- ATP [cytosol] + H2O [cytosol] + Salmochelin-S4-Fe-III [periplasm] -> ADP [cytosol] + H+ [cytosol] + Phosphate [cytosol] + Salmochelin-S4-Fe-III [cytosol]. Salmochelin S4 Fe III transport via ABC system periplasm, no gene assigned.
- FADH2 + 2 Salmochelin-S4-Fe-III -> FAD + 2 Fe2+ + 2 H+ + 2 Salmochelin-S4 in the cytosol. Salmochelin S4 Fe III reduction Fe III unloading, no gene assigned.
- Fe2+ [cytosol] + H+ [periplasm] -> H+ [cytosol] + Fe2+ [periplasm]. Iron (Fe+2) transport out via proton antiport (periplasm), encoded by WP_002715815.1.
- 4 Fe2+ + 4 H+ + O2 -> 4 Fe3+ + 2 H2O in the periplasm. Ferroxidase (EC 1.16.3.1), encoded by WP_002715953.1.
- H+ [periplasm] + Salmochelin-S4 [periplasm] -> H+ [cytosol] + Salmochelin-S4 [extracellular space]. Salmochelin S4 transport secretion periplasm, no gene assigned.
- H+ [periplasm] + Sulfate [periplasm] -> H+ [cytosol] + Sulfate [cytosol]. Sulfate transport in via proton symport (periplasm to cytoplasm), encoded by WP_040307887.1.
- ATP [cytosol] + H2O [cytosol] + Sulfate [periplasm] -> ADP [cytosol] + H+ [cytosol] + Phosphate [cytosol] + Sulfate [cytosol]. Sulfate transport via ABC system (periplasm) (EC 3.6.3.25), encoded by (WP_002718277.1 and WP_002718278.1 and WP_002718279.1) or (WP_002718397.1 and WP_002718399.1 and WP_002718400.1 and WP_040307988.1).
- ATP [cytosol] + H2O [cytosol] + Thiosulfate [periplasm] -> ADP [cytosol] + H+ [cytosol] + Phosphate [cytosol] + Thiosulfate [cytosol]. Thiosulfate transport via ABC system (periplasm) (EC 3.6.3.25), encoded by WP_002718397.1 and WP_002718399.1 and WP_002718400.1 and WP_040307988.1.
- Zinc [cytosol] + H+ [periplasm] -> H+ [cytosol] + Zinc [periplasm]. Zinc (Zn+2) transport out via proton antiport (periplasm), encoded by WP_002715815.1 or WP_002718477.1.
- Cadmium [cytosol] + H+ [periplasm] -> H+ [cytosol] + Cadmium [periplasm]. Cadmium (Cd+2) transport out via proton antiport (periplasm), encoded by WP_002715815.1 or WP_002718477.1.
- Cadmium [periplasm] -> Cadmium [cytosol]. Cadmium (+2) transport in via permease (no H+), no gene assigned.
- ATP [cytosol] + Co2+ [cytosol] + H2O [cytosol] -> ADP [cytosol] + H+ [cytosol] + Phosphate [cytosol] + Co2+ [periplasm]. Cobalt (Co+2) ABC transporter (periplasm), encoded by WP_002717346.1.
- Co2+ [periplasm] -> Co2+ [cytosol]. Cobalt transport in via permease (no H+), encoded by WP_002716548.1.
- Co2+ [cytosol] + H+ [periplasm] -> H+ [cytosol] + Co2+ [periplasm]. Cobalt (Co+2) transport out via proton antiport (periplasm), encoded by WP_002715815.1 or WP_002718477.1.
- H+ [periplasm] + Potassium [periplasm] -> H+ [cytosol] + Potassium [cytosol]. Potassium transport in via proton symport (periplasm), encoded by WP_002716199.1.
- Potassium [cytosol] + H+ [periplasm] -> H+ [cytosol] + Potassium [periplasm]. Potassium transport out via proton antiport (periplasm), encoded by WP_002715211.1 or WP_040308370.1.
- Nickel [cytosol] + H+ [periplasm] -> H+ [cytosol] + Nickel [periplasm]. Nickle (Ni+2) transport out via proton antiport (periplasm), encoded by WP_002715815.1 or WP_002718477.1.
- Nickel [periplasm] -> Nickel [cytosol]. Nickel (+2) transport in via permease (no H+), encoded by WP_002716548.1.

Genes: WP_002715815.1, WP_002718477.1, WP_002715086.1, WP_002716674.1, WP_002717346.1, WP_002716548.1, WP_002715953.1, WP_002715912.1, WP_002717427.1, WP_002716199.1, WP_002715211.1, WP_040308370.1, WP_002717134.1, WP_002718474.1, WP_002718277.1, WP_002718278.1, WP_002718279.1, WP_002718397.1, WP_002718399.1, WP_002718400.1, WP_040307988.1, WP_002717825.1, WP_002718580.1, WP_002716230.1, WP_002717424.1, WP_002717425.1, WP_002717426.1, WP_040307887.1

Subsystem: Inorganic Ion Transport and Metabolism